Pathway: Dorso-ventral axis formation - Anopheles darlingi (American malaria mosquito)
KEGG pathway adar04320
Organism: Anopheles darlingi (American malaria mosquito) (Eukaryotes > Animals > Insects > Diptera)
The steps and any description are KEGG's general ones. This genome's genes are matched to them by orthology.
Only part of this genome's gene assignments is listed here.
Class: Organismal Systems > Development and regeneration

[Interactions and regulation (reference wiring, genes placed by orthology)]
* Egfr activates drk.
* Sos binds drk.
* Ras85D binds drk.
* Ras85D activates 125953268 [BRAF].
* 125953268 [BRAF] phosphorylates Dsor1.
* Dsor1 phosphorylates rl.
* rl phosphorylates pnt.

[Genes]
* 125953367: protein aubergine-like [K02156]
* 125950089: bruno [K02177]
* N (125950155): Notch 1 [K02599]
* pnt (125948524): C-ets-1 [K02678]
* Sos (125949884): son of sevenless [K03099]
* Egfr (125959719): epidermal growth factor receptor [K04361; EC 2.7.10.1]
* drk (125955960): growth factor receptor-bound protein 2 [K04364]
* 125953268: B-Raf proto-oncogene serine/threonine-protein kinase [K04365; EC 2.7.11.1]
* Dsor1 (125948467): mitogen-activated protein kinase kinase 1 [K04368; EC 2.7.12.2]
* rl (125959043): mitogen-activated protein kinase 1/3 [K04371; EC 2.7.11.24]
* Ras85D (125949428): GTPase KRas [K07827]
